FAD biosynthesis in Enterovirga rhinocerotis

Class: Cofactor biosynthesis. Proteins placed by automatic annotation (unreviewed entries).

Sub-pathway: FAD from FMN
Step 1 of 1: FAD synthase (EC 2.7.7.2); riboflavin kinase (EC 2.7.1.26). Genes: EV668_3883 (A0A4R7BQV5)
  FMN + ATP + H(+) = FAD + diphosphate [RHEA:17237]
  riboflavin + ATP = FMN + ADP + H(+) [RHEA:14357]
